Pathway: Arginine biosynthesis - Catenibacterium mitsuokai
KEGG pathway cmit00220
Organism: Catenibacterium mitsuokai (Prokaryotes > Bacteria > other Bacillota > Catenibacterium)
Projected from a reference pathway through KEGG orthologs, so not all of it need apply to this organism.
Class: Metabolism > Amino acid metabolism

Ornithine biosynthesis, glutamate => ornithine (module M00028, complete in this genome)
Step 1: L-Glutamate => N-Acetyl-L-glutamate. Acetyl-CoA + L-Glutamate <=> CoA + N-Acetyl-L-glutamate (R00259, EC 2.3.1.1). Catalysed by glutamate N-acetyltransferase / amino-acid N-acetyltransferase: argJ (NQ499_00520).
Step 2: N-Acetyl-L-glutamate => N-Acetyl-L-glutamate 5-phosphate. ATP + N-Acetyl-L-glutamate <=> ADP + N-Acetyl-L-glutamate 5-phosphate (R02649, EC 2.7.2.8). Catalysed by acetylglutamate kinase: argB (NQ499_00525).
Step 3: N-Acetyl-L-glutamate 5-phosphate => N-Acetyl-L-glutamate 5-semialdehyde. N-Acetyl-L-glutamate 5-semialdehyde + Orthophosphate + NADP+ <=> N-Acetyl-L-glutamate 5-phosphate + NADPH + H+ (R03443, EC 1.2.1.38). Catalysed by N-acetyl-gamma-glutamyl-phosphate reductase: argC (NQ499_00515).
Step 4: N-Acetyl-L-glutamate 5-semialdehyde => N-Acetylornithine. N-Acetylornithine + 2-Oxoglutarate <=> N-Acetyl-L-glutamate 5-semialdehyde + L-Glutamate (R02283, EC 2.6.1.11). Catalysed by acetylornithine/N-succinyldiaminopimelate aminotransferase: NQ499_11290.
Step 5: N-Acetylornithine <=> L-Ornithine. N-Acetylornithine + L-Glutamate <=> L-Ornithine + N-Acetyl-L-glutamate (R02282, EC 2.3.1.35). Catalysed by glutamate N-acetyltransferase / amino-acid N-acetyltransferase: argJ.

Arginine biosynthesis, ornithine => arginine (module M00844, complete in this genome)
Step 1: Carbamoyl phosphate + L-Ornithine => L-Citrulline. Carbamoyl phosphate + L-Ornithine <=> Orthophosphate + L-Citrulline (R01398, EC 2.1.3.3). Catalysed by ornithine carbamoyltransferase: argF (NQ499_09525).
Step 2: L-Citrulline + L-Aspartate => N-(L-Arginino)succinate. ATP + L-Citrulline + L-Aspartate <=> AMP + Diphosphate + N-(L-Arginino)succinate (R01954, EC 6.3.4.5). Catalysed by argininosuccinate synthase: NQ499_00505.
Step 3: N-(L-Arginino)succinate => L-Arginine + Fumarate. N-(L-Arginino)succinate <=> Fumarate + L-Arginine (R01086, EC 4.3.2.1). Catalysed by argininosuccinate lyase: argH (NQ499_00510).

Ornithine-ammonia cycle (module M00978, partly present)
Step 1: Ammonia => L-Glutamine. ATP + L-Glutamate + Ammonia <=> ADP + Orthophosphate + L-Glutamine (R00253, EC 6.3.1.2). Catalysed by glutamine synthetase: NQ499_01735.
Step 2: L-Glutamine => Carbamoyl phosphate. 2 ATP + L-Glutamine + HCO3- + H2O <=> 2 ADP + Orthophosphate + L-Glutamate + Carbamoyl phosphate (R00575, EC 6.3.5.5). Catalysed by carbamoyl-phosphate synthase large subunit: carB (NQ499_00705); carbamoyl-phosphate synthase small subunit: NQ499_00700.
Step 3: Carbamoyl phosphate => L-Citrulline. Reaction R01398 (argF), as in step 1 of module M00844.
Step 4: L-Citrulline => N-(L-Arginino)succinate. Reaction R01954 (NQ499_00505), as in step 2 of module M00844.
Step 5: N-(L-Arginino)succinate => L-Arginine. Reaction R01086 (argH), as in step 3 of module M00844.
Step 6: L-Arginine => CO2 + Ammonia. Reaction R13308. No gene is listed for this step.

Further reactions
L-Glutamate <=> Ammonia. L-Glutamate + NADP+ + H2O <=> 2-Oxoglutarate + Ammonia + NADPH + H+ (R00248, EC 1.4.1.4). Catalysed by glutamate dehydrogenase (NADP+): gdhA (NQ499_11060).
L-Glutamine => Ammonia. L-Glutamine + H2O <=> L-Glutamate + Ammonia (R00256, EC 6.3.5.5). Catalysed by carbamoyl-phosphate synthase large subunit: carB; carbamoyl-phosphate synthase small subunit: NQ499_00700.

Modules complete in this genome
Ornithine biosynthesis, glutamate => ornithine (M00028)
Arginine biosynthesis, ornithine => arginine (M00844)
